Citrate cycle (TCA cycle) - Gulosibacter sediminis
KEGG pathway gsd00020
Organism: Gulosibacter sediminis (Prokaryotes > Bacteria > Actinomycetota > Gulosibacter)
Projected from a reference pathway through KEGG orthologs, so not all of it need apply to this organism.
Class: Metabolism > Carbohydrate metabolism

[Citrate cycle (TCA cycle, Krebs cycle) (module M00009, complete in this genome)]
1. Acetyl-CoA + Oxaloacetate <=> Citrate. Citrate + CoA <=> Acetyl-CoA + H2O + Oxaloacetate (R00351, EC 2.3.3.1). Catalysed by citrate synthase: M3M28_04985, M3M28_02615.
2. Citrate <=> Isocitrate. Citrate <=> cis-Aconitate + H2O (R01325, EC 4.2.1.3). Catalysed by aconitate hydratase: acnA (M3M28_07085). Then: Isocitrate <=> cis-Aconitate + H2O (R01900, EC 4.2.1.3). Catalysed by aconitate hydratase: acnA. Alternatively: Citrate <=> Isocitrate (R01324, EC 4.2.1.3). Catalysed by aconitate hydratase: acnA.
3. Isocitrate => 2-Oxoglutarate. Isocitrate + NADP+ <=> Oxalosuccinate + NADPH + H+ (R01899, EC 1.1.1.42). Catalysed by isocitrate dehydrogenase: M3M28_09515. Then: Oxalosuccinate <=> 2-Oxoglutarate + CO2 (R00268, EC 1.1.1.42). Catalysed by isocitrate dehydrogenase: M3M28_09515. Alternatively: Isocitrate + NADP+ <=> 2-Oxoglutarate + CO2 + NADPH + H+ (R00267, EC 1.1.1.42). Catalysed by isocitrate dehydrogenase: M3M28_09515.
4. 2-Oxoglutarate + Enzyme N6-(lipoyl)lysine => [Dihydrolipoyllysine-residue succinyltransferase] S-succinyldihydrolipoyllysine. 2-Oxoglutarate + Thiamin diphosphate <=> 3-Carboxy-1-hydroxypropyl-ThPP + CO2 (R00621, EC 1.2.4.2). Catalysed by multifunctional 2-oxoglutarate metabolism enzyme: M3M28_05410. Then: 3-Carboxy-1-hydroxypropyl-ThPP + Enzyme N6-(lipoyl)lysine <=> [Dihydrolipoyllysine-residue succinyltransferase] S-succinyldihydrolipoyllysine + Thiamin diphosphate (R03316, EC 1.2.4.2). Catalysed by multifunctional 2-oxoglutarate metabolism enzyme: M3M28_05410. Alternatively: 2-Oxoglutarate + Enzyme N6-(lipoyl)lysine <=> [Dihydrolipoyllysine-residue succinyltransferase] S-succinyldihydrolipoyllysine + CO2 (R01700, EC 1.2.4.2). Catalysed by multifunctional 2-oxoglutarate metabolism enzyme: M3M28_05410.
5. [Dihydrolipoyllysine-residue succinyltransferase] S-succinyldihydrolipoyllysine <=> Succinyl-CoA + Enzyme N6-(dihydrolipoyl)lysine. Succinyl-CoA + Enzyme N6-(dihydrolipoyl)lysine <=> CoA + [Dihydrolipoyllysine-residue succinyltransferase] S-succinyldihydrolipoyllysine (R02570, EC 2.3.1.61). Catalysed by multifunctional 2-oxoglutarate metabolism enzyme: M3M28_05410.
6. Enzyme N6-(dihydrolipoyl)lysine <=> Enzyme N6-(lipoyl)lysine. Enzyme N6-(dihydrolipoyl)lysine + NAD+ <=> Enzyme N6-(lipoyl)lysine + NADH + H+ (R07618, EC 1.8.1.4). Catalysed by dihydrolipoyl dehydrogenase: lpdA (M3M28_06185).
7. Succinyl-CoA <=> Succinate. ATP + Succinate + CoA <=> ADP + Orthophosphate + Succinyl-CoA (R00405, EC 6.2.1.5). Catalysed by succinyl-CoA synthetase alpha subunit: sucD (M3M28_09435); succinyl-CoA synthetase beta subunit: sucC (M3M28_09440).
8. Succinate <=> Fumarate. Quinone + Succinate <=> Hydroquinone + Fumarate (R02164, EC 1.3.5.1). Catalysed by succinate dehydrogenase flavoprotein subunit: sdhA (M3M28_10445); succinate dehydrogenase iron-sulfur subunit: M3M28_10450; succinate dehydrogenase cytochrome b subunit: sdhC (M3M28_10435); succinate dehydrogenase membrane anchor subunit: M3M28_10440.
9. Fumarate <=> (S)-Malate. (S)-Malate <=> Fumarate + H2O (R01082, EC 4.2.1.2). Catalysed by fumarate hydratase, class II: M3M28_04730.
10. (S)-Malate => Oxaloacetate. (S)-Malate + Quinone <=> Oxaloacetate + Hydroquinone (R00361, EC 1.1.5.4). Catalysed by malate dehydrogenase (quinone): mqo (M3M28_10710).

[Pyruvate oxidation, pyruvate => acetyl-CoA (module M00307, complete in this genome)]
1. Pyruvate + Thiamin diphosphate => 2-(alpha-Hydroxyethyl)thiamine diphosphate. Pyruvate + Thiamin diphosphate <=> 2-(alpha-Hydroxyethyl)thiamine diphosphate + CO2 (R00014, EC 1.2.4.1). Catalysed by pyruvate dehydrogenase E1 component: aceE (M3M28_06025).
2. 2-(alpha-Hydroxyethyl)thiamine diphosphate + Enzyme N6-(lipoyl)lysine <=> [Dihydrolipoyllysine-residue acetyltransferase] S-acetyldihydrolipoyllysine + Thiamin diphosphate (R03270, EC 1.2.4.1). Catalysed by pyruvate dehydrogenase E1 component: aceE.
3. [Dihydrolipoyllysine-residue acetyltransferase] S-acetyldihydrolipoyllysine <=> Acetyl-CoA + Enzyme N6-(dihydrolipoyl)lysine. Acetyl-CoA + Enzyme N6-(dihydrolipoyl)lysine <=> CoA + [Dihydrolipoyllysine-residue acetyltransferase] S-acetyldihydrolipoyllysine (R02569, EC 2.3.1.12). Catalysed by pyruvate dehydrogenase E2 component (dihydrolipoyllysine-residue acetyltransferase): sucB (M3M28_06180), M3M28_00360.
Alternative to steps 1-3: Pyruvate => Acetyl-CoA. Pyruvate + CoA + NAD+ <=> Acetyl-CoA + CO2 + NADH + H+ (R00209, EC 1.2.1.104). Catalysed by pyruvate dehydrogenase E1 component: aceE; dihydrolipoyl dehydrogenase: lpdA; pyruvate dehydrogenase E2 component (dihydrolipoyllysine-residue acetyltransferase): sucB, M3M28_00360.
4. Enzyme N6-(dihydrolipoyl)lysine <=> Enzyme N6-(lipoyl)lysine. Reaction R07618 (lpdA), as in step 6 of module M00009.

[Further reactions]
Oxaloacetate => Phosphoenolpyruvate. GTP + Oxaloacetate <=> GDP + Phosphoenolpyruvate + CO2 (R00431, EC 4.1.1.32). Catalysed by phosphoenolpyruvate carboxykinase (GTP): M3M28_09175.
Oxaloacetate => Phosphoenolpyruvate. ITP + Oxaloacetate <=> IDP + Phosphoenolpyruvate + CO2 (R00726, EC 4.1.1.32). Catalysed by phosphoenolpyruvate carboxykinase (GTP): M3M28_09175.
Pyruvate => Oxaloacetate. ATP + Pyruvate + HCO3- <=> ADP + Orthophosphate + Oxaloacetate (R00344, EC 6.4.1.1). Catalysed by pyruvate carboxylase: M3M28_07470.

[Modules complete in this genome]
Citrate cycle, first carbon oxidation, oxaloacetate => 2-oxoglutarate (M00010)
Citrate cycle, second carbon oxidation, 2-oxoglutarate => oxaloacetate (M00011)
Gluconeogenesis, oxaloacetate => fructose-6P (M00003)
Citrate cycle (TCA cycle, Krebs cycle) (M00009)
Pyruvate oxidation, pyruvate => acetyl-CoA (M00307)
Methylcitrate cycle (M00982)
